A KEGG organism pathway
Organism: Gordonia phthalatica (Prokaryotes > Bacteria > Actinomycetota > Gordonia)
Genes are placed on KEGG's reference pathway by orthology. The organism may not use every step.
Only part of this genome's gene assignments is listed here.

Reactions:
Long-chain acyl-CoA + Primary alcohol => Wax ester. Long-chain acyl-CoA + Long-chain alcohol <=> CoA + Wax ester (R13459, EC 2.3.1.75). Catalysed by wax synthase / diacylglycerol O-acyltransferase: ACH46_13640, ACH46_15255.

Name of this pathway: Cutin, suberine and wax biosynthesis - Gordonia phthalatica
KEGG pathway goq00073
Class: Metabolism > Lipid metabolism
